RNA polymerase - Mycoplasma miroungigenitalium
KEGG pathway mmir03020
Organism: Mycoplasma miroungigenitalium (Prokaryotes > Bacteria > Mycoplasmatota > Mycoplasma)
The steps and any description are KEGG's general ones. This genome's genes are matched to them by orthology.
Class: Genetic Information Processing > Transcription

## Genes
- HLA87_03370: DNA-directed RNA polymerase subunit beta [K03043; EC 2.7.7.6]
- rpoC (HLA87_03375): DNA-directed RNA polymerase subunit beta' [K03046; EC 2.7.7.6]
- HLA87_00175: DNA-directed RNA polymerase subunit alpha [K03040; EC 2.7.7.6]
